# Naphthalene degradation - Mycobacterium kansasii ATCC 12478
KEGG pathway mkn00626
Organism: Mycobacterium kansasii ATCC 12478 (Prokaryotes > Bacteria > Actinomycetota > Mycobacterium)
Projected from a reference pathway through KEGG orthologs, so not all of it need apply to this organism.
Only part of this genome's gene assignments is listed here.
Class: Metabolism > Xenobiotics biodegradation and metabolism

## Reactions
* 1-Hydroxymethylnaphthalene => 1-Naphthaldehyde. 1-Hydroxymethylnaphthalene + NAD+ <=> 1-Naphthaldehyde + NADH + H+ (R06917, EC 1.1.1.1). Catalysed by S-(hydroxymethyl)glutathione dehydrogenase / alcohol dehydrogenase: MKAN_03160, MKAN_11295; acetaldehyde dehydrogenase / alcohol dehydrogenase: MKAN_22935; alcohol dehydrogenase, propanol-preferring: MKAN_00545.
* (2-Naphthyl)methanol => 2-Naphthaldehyde. (2-Naphthyl)methanol + NAD+ <=> 2-Naphthaldehyde + NADH + H+ (R06927, EC 1.1.1.1). Catalysed by S-(hydroxymethyl)glutathione dehydrogenase / alcohol dehydrogenase: MKAN_03160, MKAN_11295; acetaldehyde dehydrogenase / alcohol dehydrogenase: MKAN_22935; alcohol dehydrogenase, propanol-preferring: MKAN_00545.
